# Protein biosynthesis > organellar translation machinery > plastidial ribosome biogenesis > plastidial ribosome-associated proteome > ribosome biogenesis factor *(PAC)

Organism: Solanum tuberosum
Source: MapMan bin assignment (Mercator4 v7, UniTato)

Genes assigned to this bin (1):
- Soltu.DM.09G019220

Identifier: 17.6.2.4.2
Parent bin: Protein biosynthesis > organellar translation machinery > plastidial ribosome biogenesis > plastidial ribosome-associated proteome
